Organism: Zostera marina
Source: MapMan bin assignment (PLAZA 5.0)

Genes assigned to this bin (1):
- Zosma02g04960

MapMan bin: Coenzyme metabolism > chlorophyll metabolism > chlorophyll biosynthesis > chlorophyllide a oxygenase (CAO)
Identifier: 7.13.1.6
Parent bin: Coenzyme metabolism > chlorophyll metabolism > chlorophyll biosynthesis
